Pentose and glucuronate interconversion in Lentisphaera araneosa HTCC2155

Class: Carbohydrate metabolism. Proteins placed by automatic annotation (unreviewed entries).

Member: glucuronate isomerase (EC 5.3.1.12). Genes: uxaC (LNTAR_21105, A6DLV5), uxaC (LNTAR_02332, A6DP76), uxaC (LNTAR_19542, A6DQX4)
  D-glucuronate = D-fructuronate [RHEA:13049]
  aldehydo-D-galacturonate = keto-D-tagaturonate [RHEA:27702]
